MapMan bin: External stimuli response > temperature > heat response > cytosolic chaperone (Hsp101)
Species: Capsicum annuum
Database: MapMan bin assignment (PLAZA 5.0)
Identifier: 26.4.2.3
Parent bin: External stimuli response > temperature > heat response

Genes assigned to this bin (1):
- CAN.G479.16
